Vitamins and Cofactor Biosynthesis in Flavobacterium fluvii DSM 19978
Subsystem of EMBL GEMs Flavobacterium fluvii DSM 19978, a genome-scale metabolic model of Flavobacterium fluvii DSM 19978. It holds 3 reactions and 3 genes.
The model file names no subsystems; reactions are grouped by the subsystem or pathway that their identifiers have in BiGG, VMH, KEGG or MetaCyc, so a group may be only a fragment of its pathway.

1. Acyl Carrier Protein Synthase (ACPS), EC 3.6.1.-
   CoA + H2O => 2 H+ + Pantetheine 4'-phosphate + Adenosine 3',5'-bisphosphate  (cytosol)
   Genes: WP_073371099.1

2. Phosphopantothenate-cysteine ligase (PPNCL), EC 6.3.2.5
   D-4'-Phosphopantothenate + CTP + L-Cysteine => N-((R)-4-Phosphopantothenoyl)-L-cysteine + CDP + H+ + Phosphate  (cytosol)
   Genes: WP_073369368.1

3. Protoporphyrinogen oxidase (anaerobic, menaquinone) (PPPGO2)
   3 Menaquinone 8 + Protoporphyrinogen IX => 3 Menaquinol 8 + Protoporphyrin  (cytosol)
   Genes: WP_073370854.1

Genes: WP_073371099.1, WP_073369368.1, WP_073370854.1